NAD biosynthesis in Polycladomyces abyssicola JIR-001

Genome GCF_018326425.1 (Bacilli); 7 of 9 orthologous groups present.

- NadB, Aspartate oxidase (COG0029; EC 1.4.3.16): KI215_RS13020 (WP_212773142.1, 501 aa)
- NadA, Quinolinate synthase (COG0379; EC 2.5.1.72): KI215_RS13010 (WP_212773140.1, 367 aa)
- NadC, Nicotinate-nucleotide pyrophosphorylase (COG0157; EC 2.4.2.19): KI215_RS13015 (WP_212773141.1, 283 aa)
- PncB, Nicotinate phosphoribosyltransferase (COG1488; EC 6.3.4.21): KI215_RS03085 (WP_212775040.1, 489 aa)
- NadD, Nicotinate mononucleotide adenylyltransferase (COG1057; EC 2.7.7.18): KI215_RS11165 (WP_212772804.1, 194 aa)
- NadE, NAD+ synthase (COG0171; EC 6.3.1.5): KI215_RS05460 (WP_246512205.1, 283 aa)
- PncC, Nicotinamide mononucleotide deamidase (COG1546; EC 3.5.1.42): KI215_RS08910 (WP_212772409.1, 417 aa)
Not found in this genome: NadR (COG1056), NadR3 (COG3172)
